Exchange/demand reactions in Esox lucius (part 2 of 2)
Subsystem of 8010 (GEMsforTrophicLevels), a genome-scale metabolic model of Esox lucius. It holds 1648 reactions.

Boundary reactions, extracellular, both ways: Isolecyl-Aspartate; Isolecyl-Glutaminyl-Glutamate; Isolecyl-Glycyl-Arginine; Isolecyl-Prolyl-Lysine; Isolecyl-Seryl-Arginine; Isolecyl-Tryptophanyl-Tyrosine; Leucyl-Alanyl-Arginine; Leucyl-Asparaginyl-Aspartate; Leucyl-Aspartyl-Lysine; Leucyl-Leucyl-Tryptophan; Leucyl-Proline; Leucyl-Prolyl-Arginine; Leucyl-Seryl-Tryptophan; Leucyl-Tryptophan; Leucyl-Tryptophanyl-Arginine; Leucyl-Tyrosyl-Tyrosine; Leucyl-Valine; Lysyl-Arginyl-Leucine; Lysyl-Cysteinyl-Histidine; Lysyl-Glutaminyl-Phenylalanine; Lysyl-Glutamyl-Glutamate; Lysyl-Lysyl-Lysine; Lysyl-Phenylalanyl-Isoleucine; Lysyl-Tryptophanyl-Arginine; Lysyl-Tyrosyl-Isoleucine; Lysyl-Valyl-Phenylalanine; Lysyl-Valyl-Tryptophan; Methionyl-Arginyl-Leucine; Methionyl-Asparaginyl-Tyrosine; Methionyl-Glutaminyl-Tyrosine; Methionyl-Glycyl-Arginine; Methionyl-Histidyl-Lysine; Methionyl-Methionyl-Isoleucine; Methionyl-Phenylalanyl-Arginine; Methionyl-Tryptophanyl-Phenylalanine; Phenylalanyl-Asparaginyl-Methionine; Phenylalanyl-Aspartate; Phenylalanyl-Glutaminyl-Phenylalanine; Phenylalanyl-Leucine; Phenylalanyl-Leucyl-Aspartate; Phenylalanyl-Leucyl-Histidine; Phenylalanyl-Lysyl-Alanine; Phenylalanyl-Lysyl-Proline; Phenylalanyl-Phenylalanine; Phenylalanyl-Phenylalaninyl-Asparagine; Phenylalanyl-Phenylalaninyl-Threonine; Phenylalanyl-Prolyl-Arginine; Phenylalanyl-Seryl-Tryptophan; Phenylalanyl-Threonyl-Lysine; Phenylalanyl-Tryptophanyl-Leucine; Phenylalanyl-Tyrosine; Phenylalanyl-Tyrosinyl-Glutamine; Phenylalanyl-Tyrosinyl-Lysine; Prolyl-Arginyl-Aspartate; Prolyl-Arginyl-Cysteine; Prolyl-Asparaginyl-Cysteine; Prolyl-Cysteine; Prolyl-Glutaminyl-Proline; Prolyl-Glutamatsyl-Lysine; Prolyl-Histidine; Prolyl-Histidyl-Tyrosine; Prolyl-Leucyl-Arginine; Prolyl-Lysyl-Proline; Prolyl-Phenylalanine; Prolyl-Prolyl-Arginine; Prolyl-Prolyl-Proline; Prolyl-Tryptophanyl-Lysine; Prolyl-Tryptophanyl-Threonine; Prolyl-Valyl-Glutamine; Seryl-Arginyl-Alanine; Seryl-Arginyl-Tryptophan; Seryl-Cysteinyl-Arginine; Seryl-Glycyl-Glutamate; Seryl-Lysyl-Histidine; Seryl-Phenylalanyl-Lysine; Seryl-Tryptophanyl-Histidine; Threonyl-Arginyl-Tyrosine; Threonyl-Asparaginyl-Tyrosine; Threonyl-Glutaminyl-Glutamate; Threonyl-Glutaminyl-Tyrosine; Threonyl-Histidinyl-Histidine; Threonyl-Isoleucyl-Arginine; Threonyl-Methionyl-Arginine; Threonyl-Phenylalanyl-Arginine; Threonyl-Seryl-Arginine; Threonyl-Threonyl-Arginine; Threonyl-Tyrosyl-Methionine; Tryptophanyl-Alanyl-Proline; Tryptophanyl-Arginyl-Alanine; Tryptophanyl-Aspartyl-Aspartate; Tryptophanyl-Glutaminyl-Glutamine; Tryptophanyl-Glutamyl-Glycine; Tryptophanyl-Glutamyl-Leucine; Tryptophanyl-Glutamyl-Proline; Tryptophanyl-Glutamyl-Tyrosine; Tryptophanyl-Glycyl-Leucine; Tryptophanyl-Glycyl-Phenylalanine; Tryptophanyl-Glycyl-Valine; Tryptophanyl-Histidyl-Methionine; Tryptophanyl-Isoleucyl-Lysine; Tryptophanyl-Isoleucyl-Tryptophan; Tryptophanyl-Leucyl-Valine; Tryptophanyl-Lysine; Tryptophanyl-Methionyl-Arginine; Tryptophanyl-Methionyl-Valine; Tryptophanyl-Phenylalanine; Tryptophanyl-Prolyl-Glycine; Tryptophanyl-Prolyl-Leucine; Tryptophanyl-Prolyl-Valine; Tryptophanyl-Seryl-Tyrosine; Tryptophanyl-Threonyl-Glutamate; Tryptophanyl-Threonyl-Isoleucine; Tryptophanyl-Threonyl-Tyrosine; Tryptophanyl-Tyrosyl-Glutamine; Tryptophanyl-Tyrosyl-Tyrosine; Tryptophanyl-Valyl-Aspartate; Tyrosyl-Alanine; Tyrosyl-Alaninyl-Phenylalanine; Tyrosyl-Arginyl-Glutamate; Tyrosyl-Arginyl-Serine; Tyrosyl-Aspartyl-Arginine; Tyrosyl-Cysteinyl-Glycine; Tyrosyl-Cysteinyl-Threonine; Tyrosyl-Glutamate; Tyrosyl-Leucyl-Arginine; Tyrosyl-Phenylalanyl-Tyrosine; Tyrosyl-Threonine; Tyrosyl-Tryptophanyl-Phenylalanine; Tyrosyl-Tyrosine; Tyrosyl-Valyl-Methionine; Valyl-Arginyl-Glycine; Valyl-Histidyl-Asparagine; Valyl-Leucyl-Phenylalanine; Valyl-Lysyl-Tyrosine; Valyl-Phenylalanyl-Arginine; Valyl-Prolyl-Tryptophan; Valyl-Seryl-Arginine; Valyl-Tryptophanyl-Phenylalanine; Valyl-Tryptophanyl-Valine; Valyl-Valine; Tryptophanyl-Glycyl-Aspartate; SM pool; Hexanoate (N-C6:0); L-Homocystine; core 4; F1alpha; D-Galactosamine; glcnac-alpha-1,4-core 1; Menaquinone-10; Menaquinone-11.

Boundary reactions, extracellular, both ways: Menaquinone-7; Menaquinone-9; de-Fuc form of PA6 (wo peptide linkage); lipoamide; N-acetylgalactosamine; N-acetylneuraminate; creatine-phosphate; cis-aconitate; azelaic acid; phosphatidate-LD-TAG pool; O-methylhippurate; glycogenin G4G4; 3alpha,7alpha-dihydroxy-5beta-cholestanate; 3alpha,7alpha,12alpha-trihydroxy-5beta-cholestanate; 5beta-cholestane-3alpha,7alpha,26-triol; 7alpha-hydroxycholest-4-en-3-one; 7alpha,12alpha-dihydroxycholest-4-en-3-one; 7-Ketolithocholate; 2-oxobutyrate; Glutarate; D-gluconic acid; fumarate; Glycylleucine; Glycyl-Phenylalanine; Glycylproline; malate; PPi; indoleacetate; NH4+; galactitol; D-glucarate; glucuronate; maltohexaose; putrescine; spermidine; xanthine; 4-hydroxybenzoate; 3,4-dihydroxyphenylacetate; Menaquinone-8; Indole; Methanethiol; phenylpyruvate; tyramine; 2-hydroxyphenylacetate; lanosterol; vanillylmandelate; glyoxalate; 2-methylbutyrylglycine; 3-methylcrotonoylglycine; isovalerylglycine; N-Acetyl-Tyrosine; Succinylacetone; Vanil-Lactate; N-Acetylvanilalanine; 2-Hydroxy-3-Methyl-Valerate; 2-Hydroxy-Isovalerate; 2-Methyl-3-Hydroxy-Butyrate; 2-Methyl-3-Hydroxy-Valerate; 3-Hydroxy-3-Methyl-Glutarate; 3-Methyl-Glutaconate; 3-Methyl-Glutarate; Propionyl-Glycine; Mevalonate-Lactone; Tiglyl Glycine; 3-Hydroxy-Glutarate; Glutaconate; 3-Hydroxyisovaleric Acid; 3-Hydroxy-Adipate; 3-Hydroxy-Sebacic Acid; 3-Hydoxy-Suberic Acid; 5-Hydroxyhexanoic Acid; 7-Hydroxy-Octanoate; Ethylmalonic Acid; Hexanoyl-Glycine; Methyl-Succinate; Suberyl-Glycine; 4-Hydroxy-Butyrate; 2-Hydroxy-Isocaproate; 2-Hydroxy-Glutarate; 7Z,10Z-Hexadecadienoic Acid; (Z,Z,Z)-7,10,13-Hexadecatrienoic Acid; Trans-Delta-2-Heptadecanoic Acid; Trans,Cis,Cis-2,11,14-Eicosatrienoic Acid; 5,8,11,14,17-Eicosapentenoic Acid; isobutyrylglycine; N-acetyl-L-cysteine; 4-coumarate; succinate semialdehyde; 15(R)-HEPE; ecgonine-methyl ester; 12-hydroxy-arachidonate; 18-hydroxy-arachidonate; squalene; 5-guanidino-2-oxopentanoate; 4-androstene-3,17-dione; dehydroepiandrosterone; 16alpha-hydroxydehydroepiandrosterone; 5alpha-androstane-3,17-dione; 5alpha-androstane-3alpha,17beta-diol; estrone; 2-hydroxyestrone; 2-hydroxyestradiol-17beta; 2-methoxyestrone; 2-methoxyestradiol-17beta; 21-hydroxyallopregnanolone; 11-deoxycortisol; 11-deoxycorticosterone; pregnenolone; allopregnanolone; 17alpha-hydroxyprogesterone; 17alpha-hydroxypregnenolone; 5alpha-pregnane-3,20-dione; cholesterol-ester-palm; pregnenolone sulfate; 17alpha-hydroxypregnenolone sulfate; 24-hydroxycholesterol; 26-hydroxycholesterol; 25-hydroxycholesterol; desmosterol; cholesterol-sulfate; 3-iodo-L-tyrosine; 3,5-diiodo-L-tyrosine; 13-cis-retinoate; 9-cis-retinoate; 2,5-dihydroxybenzoate; 3,4-dihydroxymandelate; formyl-N-acetyl-5-methoxykynurenamine; peroxynitrite; (18R)-HEPE; 5(S)-HEPE; 5,15-DiHETE; 15-deoxy-prostaglandin J2; 11-dehydro-thromboxane B2; 4-hydroxy-2-nonenal; homocysteine-thiolactone; gamma-glutamyl-cysteine; N8-acetylspermidine; 5-methoxytryptophol; melatonin; 6-hydroxymelatonin; tryptamine; picolinic acid; N-methylsalsolinol; salsolinol; uroporphyrin I; N-methylhistamine; porphobilinogen; 1,3-diaminopropane; methylamine; propane-1,2-diol.

Boundary reactions, extracellular, both ways: S-adenosylmethioninamine; L-xylulose; D-xylulose; malonic-dialdehyde; sphingosine; hexadecenoylcarnitine(9); imidazole-4-acetate; 5-hydroxytryptophol; 5,10-methylene-THF; protoporphyrin; aminoacetone; quinonoid dihydrobiopterin; sphinganine; selenomethionine; N1-acetylspermidine; calcitriol; pristanic acid; 12,13-hydroxyoctadec-9(z)-enoate; 9,10-hydroxyoctadec-12(Z)-enoate; fructose-1,6-bisphosphate; cocaine; 5-amino-2-oxopentanoic acid; Very Low Density Lipoprotein; Intermediate Density Lipoprotein; Low Density Lipoprotein; High Density Lipoprotein; apoB100; apoC1; apoC2; apoC3; apoE; Dopamine 4-O-Sulphate; Dopamine-4-O-Glucuronide; Dopamine-3-O-Glucuronide; 4-S-Glutathionyl-5,6-Dihydroxyindoline; 5-S-Cysteinyldopamine; 5-S-glutathionyl-dopamine; 6,7-dihydroxy-1,2,3,4-tetrahydroisoquinoline; 1,2-dehydrosalsolinol; GD3; glucosylceramide pool; GM3; CMP-N-acetylneuraminate; GD2; GD1a; 3,4-Dihydroxyphenylethanol; 12-Dehydrocholic acid; 12-Oxodeoxycholic acid; 12oxo-3alpha,7alpha-Dihydroxy-5beta-cholan-24-oic acid; 3-Dehydrochenodeoxychollyc acid; 7oxo-3alpha-hydroxy-5beta-cholan-24-oic acid; 3-Dehydrocholic acid; 3oxo-7alpha,12alpha-Dihydroxy-5beta-cholan-24-oic acid; 3-dehydro-Deoxycholate; 3-dehydro-Lithocholate; 7-Dehydrochenodeoxycholic acid; 7oxo-3alpha-hydroxy-5beta-cholan-24-oic acid; 7-Dehydrocholic acid; 7-Oxodeoxycholic acid; 7oxo-3alpha,12alpha-Dihydroxy-5beta-cholan-24-oic acid; Cholic acid-24glucuronide, CA-24G; Cholic acid 3-sulfate; Chenodeoxycholic acid-24glucuronide, CDCA-24G; Chenodeoxycholic acid-3glucuronide, CDCA-3G; Coprostanol; Deoxycholic acid-24glucuronide, CDA-24G; Deoxycholic acid-3glucuronide, CDA-3G; Deoxycholic acid 3-sulfate; Glycocholic acid 3-sulfate; Glycochenodeoxycholic acid 3-sulfate; Glycodeoxycholic acid 3-sulfate; Glycoursodeoxycholic acid 3-sulfate; Hyocholic acid-24glucuronide, HCA-24G; Hyocholic acid-6glucuronide, HCA-6G; Hyodeoxycholic acid-24glucuronide, HDCA-24G; Hyodeoxycholic acid-6glucuronide, HDCA-6G; Hyocholic acid; gamma-Muricholate; Isochenodeoxycholic acid; 3beta,7alpha-Dihydroxy-5beta-cholanic acid; Isochenodeoxycholic acid; 3beta,7alpha,12alpha-Trihydroxy-5beta-cholanic acid; Lithocholic acid-24glucuronide, CDCA-24G; Lithocholic acid-3glucuronide, CDCA-3G; Lithocholic acid 3-sulfate; Taurocholic acid 3-sulfate; Taurochenodeoxycholic acid 3-sulfate; Taurodeoxycholic acid 3-sulfate; Taurohyocholic acid; N-(3alpha,6alpha,7alpha-Trihydroxy-5beta-cholan-24-oyl)taurine; Tauroursodeoxycholic acid 3-sulfate; Ursocholic acid; 3alpha,7beta,12alpha-Trihydroxy-5beta-cholan-24-oic acid; 3alpha,7beta,12alpha-Trihydroxy-5beta-cholanic acid; 7beta-Hydroxyisocholic acid; 7-Epicholic acid; Ursodeoxycholic acid 3-sulfate; 12-HT or M-VI, 12-hydroxy tacrolimus; 13,31-O-Didesmethyl-tacrolimus; 13-O-desmethyl tacrolimus, 13-DMT or M-I; 1,4-Dihydroxy-midazolam; 13,15-O-didesmethyl tacrolimus; 15,31-O-Didesmethyl-tacrolimus; 15-DMT or M-III, 15-O-desmethyl tacrolimus; 1-hydroxy S-ibuprofen; 1-hydroxy S-ibuprofen-glucuronide; 1'-OH-midazolam-glucuronide; 1'-OH-midazolam; 2-hydroxy-atorvastatin-acid / ortho-hydroxy-atorvastatin acid; 2-hydroxy-atorvastatin-acyl-glucuronide; 2-hydroxy-atorvastatin-lactone / ortho-hydroxy-atorvastatin lactone; 2-hydroxy-atorvastatin-lactone-glucuronide; 2-hydroxy-R-ibuprofen; 2-hydroxy-S-ibuprofen; 2-hydroxy S-ibuprofen-glucuronide; 31-DMT or M-II, 31-O-desmethyl tacrolimus; 3'-alpha,5'beta-dihydroxy-pravastatin / 3'-alpha5'beta6'beta-trihydroxy pravastatin; 3',5'-dihydrodiol-simvastatin-lactone form; 3-hydroxy R-ibuprofen; 3-hydroxy S-ibuprofen; 3-hydroxy S-ibuprofen-glucuronide; 3''-hydroxy-lovastatin acid form; 3'-S-hydroxy-pravastatin; 3'-S-hydroxy-pravastatin-tetranor; 3'-hydroxy-simvastatin-acid form; 3-alpha-iso-pravastatin; 3-hydroxy-acetaminophen; 4-beta-OH-gliclazide; 4-hydroxy-atorvastatin-acid / para-hydroxy-atorvastatin acid; 4-hydroxy-atorvastatin-lactone / para-hydroxy-atorvastatin lactone; 4-OH-midazolam-glucuronide; 4-OH-midazolam; 3-keto-5,6,-dihydroxy-pravastatin; 5,6-epoxy-3-alpha-iso-pravastatin; 5-hydroxy-fluvastatin; 5-hydroxy-fluvastatin-glucuronide; 6-alpha-OH-gliclazide; 6-beta-OH-gliclazide; 6-beta-OH-gliclazide-glucuronide; 6'-beta-carboxy-simvastatin-acid form; 6-epipravastatin; 6'-beta-hydroxy-lovastatin lactone form; 6'-beta-hydroxy-methyl-simvastatin-acid form; 6'-beta-hydroxy simvastatin acid; 6'-exomethylene-lovastatin-acid form; 6'-exomethylene-lovastatin lactone form; 6-hydroxy-fluvastatin; 6-hydroxy-fluvastatin-glucuronide; 7-alpha-OH-gliclazide; 7-beta-OH-gliclazide; 7-beta-OH-gliclazide-glucuronide; 7-hydroxy-3-alpha-iso-pravastatin; acetaminophen/paracetamol; Acetaminophen glucuronide; acetaminophen-glutathione-conjugate; allopurinol; AM19 (cyclosporine); AM1A4N (cyclosporine); AM1Ac (cyclosporine); AM1A (cyclosporine); AM1AL (cyclosporine); AM1c4N9 (cyclosporine); AM1c9 (cyclosporine); AM1c (cyclosporine); AM1c-glucuronide (cyclosporine).

Boundary reactions, extracellular, both ways: AM1 (cyclosporine); AM4N9 (cyclosporine); AM4N (cyclosporine); AM9 (cyclosporine); atorvastatin-acid; atorvastatin-lactone; R-carboxy ibuprofen; S-carboxy ibuprofen; S-carboxy ibuprofen glucuronide; carboxy-gliclazide; cerivastatin; cerivastatin-M1; cerivastatin-M23; cerivastatin-M24; cyclosporine; cyclosporine-sulphate; cysteine-conjugate-acetaminophen; deoxy-fluvastatin-dinor; N-desisopropyl-fluvastatin; dehydro-gliclazide; desacyl dehydro-pravastatin; 31-O-Desmethyl,19-Hydroxy,37, 39-Epoxy-tacrolimus; fluvastatin; des-isopropyl-dihydro-fluvastatin-tetranor; des-isopropyl-dihydro-fluvastatin-tetranor-glucuronide; glucuronide-conjugate of 3-methoxy-acetaminophen; Gliclazide; glucuronide-thiomethyl-acetaminophen conjugate; ibuprofen-R; ibuprofen-S; ibuprofen acyl glucuronide; 3'-hydroxy-iso-delta-4',5'-hydroxy acid form of lovastatin; Losartan-E3174/ losartan-M6; Losartan; Losartan-N1-glucuronide; Losartan-M1; Losartan-M2; Losartan-M4 (glucuronide derivative); Losartan-M5; Losartan-N2-glucuronide / Losartan-M7; lovastatin lactone form; Midazolam; Midazolam-glucuronide; acetaminophen-mercapturate-conjugate/N-acetyl-cysteine-acetaminophen; Methyl-hydroxy-gliclazide; N-desmethyl-rosuvastatin; acid metabolite of nifedipine; lactone form of nifedipine; Nitropyridine metabolite of nifedipine; hydroxy metabolite of nifedipine; oxypurinol; oxypurinol-1-riboside; oxypurinol-7-riboside; des-isoproylpropionic-acid-fluvastatin; pitavastatin; pitavastatin-lactone; pitavastatin-M3; pravastatin; pravastatin glucuronide; rosuvastatin; rosuvastatin-5S-lactone; sulphate-conjugate-3-methoxy-acetaminophen; simvastatin lactone form; simvastatin dihydroxy acid form; sulphate-conjugate of thiomethyl-acetaminophen; sulphate-conjugate-acetaminophen; Tacrolimus; taurine conjugate of S-ibuprofen; threo-isomer of fluvastain; trans-lactone-fluvastatin; Torasemide; Torasemide-M1; Torasemide-M3; Torasemide-M5; triol metabolite of pravastatin; thiomethyl-sulphoxide-acetaminophen-glucuronide; thiomethyl-sulphoxide-acetaminophen-sulphate; 1-alpha,25-dihydroxyvitamin D2; 2-arachidonoylglycerol; TAG-chylomicron pool; 1,2-diacylglycerol-chylomicron pool; fatty acid-chylomicron pool; 1-acylglycerol-chylomicron pool; 1,2-diacylglycerol-VLDL pool; fatty acid-VLDL pool; 1-acylglycerol-VLDL pool; fatty acid-uptake pool; (10Z)-heptadecenoic acid; (11Z,14Z)-eicosadienoic acid; (11Z,14Z,17Z)-eicosatrienoic acid; (13Z)-eicosenoic acid; (13Z)-octadecenoic acid; (13Z,16Z)-docosadienoic acid; (7Z)-octadecenoic acid; (7Z)-tetradecenoic acid; 10,13,16,19-docosatetraenoic acid; 10,13,16-docosatriynoic acid; 12,15,18,21-tetracosatetraenoic acid; 13,16,19-docosatrienoic acid; 7-palmitoleic acid; 8,11-eicosadienoic acid; 9-eicosenoic acid; 9-heptadecylenic acid; cis-cetoleic acid; henicosanoic acid; mead acid; nonadecylic acid; physeteric acid; tricosanoic acid; tridecylic acid; ximenic acid; activation-ppara; bile-PC pool; carbonate; retinyl palmitate; Li+; guanidine; metformin; quinidine; Mg2+; Cu2+; cimetidine; biomass; 20-hydroxy-arachidonate; chenodiol; LacCer pool; Chylomicron Lipoprotein; steroids; xenobiotics; arachidonate derivatives; 1,2-diacylglycerol-LD-PC pool; N-formyl-L-glutamate; alpha-muricholic acid; beta-muricholic acid; dehydrocholic acid; tauro-alpha-muricholic acid; omega-muricholic acid; taurohyocholic acid; glycohyocholic acid; glycohyodeoxycholic acid; glycodehydrocholic acid; hyocholic acid; tauro-omega-muricholic acid; tauro-beta-muricholic acid; murideoxycholic acid; taurodehydrocholic acid; tauro-hyodeoxycholic acid.